Polypeptide chain elongation in Eremothecium cymbalariae DBVPG#7215

Class: Protein biosynthesis. Proteins placed by automatic annotation (unreviewed entries).

Member. Genes: Ecym_1312 (G8JN86)
  ATP + H2O = ADP + phosphate + H(+) [RHEA:13065]
Other members. Genes: MEF1 (Ecym_1525, G8JMT1)
